# Degradation of flavonoids - Methylovirgula sp. HY1
KEGG pathway mehy00946
Organism: Methylovirgula sp. HY1 (Prokaryotes > Bacteria > Alphaproteobacteria > Methylovirgula)
The steps and any description are KEGG's general ones. This genome's genes are matched to them by orthology.
Only part of this genome's gene assignments is listed here.
Class: Metabolism > Biosynthesis of other secondary metabolites

## Reactions
- Daidzin => Daidzein. Daidzin + H2O <=> Daidzein + beta-D-Glucose (R13051, EC 3.2.1.21). Catalysed by beta-glucosidase: MHY1_01403.
- Genistin => Genistein. Genistin + H2O <=> Genistein + beta-D-Glucose (R13052, EC 3.2.1.21). Catalysed by beta-glucosidase: MHY1_01403.
- Isoquercitrin => Quercetin. Isoquercitrin + H2O <=> Quercetin + beta-D-Glucose (R13065, EC 3.2.1.21). Catalysed by beta-glucosidase: MHY1_01403.
- Naringenin 7-O-beta-D-glucoside => Naringenin. Naringenin 7-O-beta-D-glucoside + H2O <=> Naringenin + beta-D-Glucose (R13081, EC 3.2.1.21). Catalysed by beta-glucosidase: MHY1_01403.
